Kit receptor signaling
Organism: Gallus gallus. WikiPathways WP304.
This pathway was inferred from Homo sapiens pathway WP304.gpml (WP304_r137490) with a 89.0% conversion rate.
Classified as: cytokine mediated signaling pathway; Stem Cell Factor signaling pathway

Kit is a cytokine receptor that belongs to the type III receptor tyrosine kinase family. It is structurally similar to platelet-derived growth factor recpetors (PDGFRs), colony stimulating factor-1 receptor and fms-like tyrosine kinase. Kit signaling is plays important role in a number of physiological processes including erythropoiesis, lymphopoiesis, mast cell development and function, megakaryopoiesis, gametogenesis and melanogenesis. Sequence alterations in the c-kit gene are found to be associated with different cancers including hematopoietic malignancies, gastrointestinal stromal tumors, germ cell tumors, small-cell lung cancer and pancreatic cancer. The primary ligand for kit receptor is stem cell factor (SCF). It is also known as Kit ligand, steel factor or mast cell growth factor. SCF is a glycosylated, non-covalent homodimer. Alternative splicing and proteolytic cleavage results in soluble and membrane bound forms of the protein. that binds to two KIT monomers. Binding of SCF to KIT results in the dimerization of the receptor and its autophsphorylation. The residues that are known to get phosphorylated upon ligand binding include Tyr568, Tyr570, Tyr703, Tyr721, Tyr730, Tyr823, Tyr 900 and Tyr936. Signaling events downstream of the KIT receptor are well studied. Among the signaling cascades that are activated are the Ras/Raf/MEK/MAPK and the PI3K/AKT/RPS6K pathways. KIT stimulation is also known to activate the JAK/STAT and PLC/PKC signaling pathways. Among the other key proteins that are regulated by KIT are the kinases BTK, TEC, LYN, SRC, FYN and JNK. Regulation of KIT receptor tyrosine kinase occurs through many mechanisms. Activated KIT receptors are degraded via CBL, a E3 ubiquitin-protein ligase. CBL induces the degradation of the receptor via the proteasome or lysosome. KIT can also be dephosphorylated and inactivated by the protein tyrosine phosphatase Shp1. Also, activation of protein kinase C results in a negative feedback loop, wherein it phosphorylates specific serine residues leading to the inactivation of KIT. 
  
Please access this pathway at NetSlim database.

If you use this pathway, please cite the following paper:
Kandasamy, K., Mohan, S. S., Raju, R., Keerthikumar, S., Kumar, G. S. S., Venugopal, A. K., Telikicherla, D., Navarro, J. D., Mathivanan, S., Pecquet, C., Gollapudi, S. K., Tattikota, S. G., Mohan, S., Padhukasahasram, H., Subbannayya, Y., Goel, R., Jacob, H. K. C., Zhong, J., Sekhar, R., Nanjappa, V., Balakrishnan, L., Subbaiah, R., Ramachandra, Y. L., Rahiman, B. A., Prasad, T. S. K., Lin, J., Houtman, J. C. D., Desiderio, S., Renauld, J., Constantinescu, S. N., Ohara, O., Hirano, T., Kubo, M., Singh, S., Khatri, P., Draghici, S., Bader, G. D., Sander, C., Leonard, W. J. and Pandey, A. (2010). NetPath: A public resource of curated signal transduction pathways.  Genome Biology . 11:R3.

Interactions (the order is not curated; it follows the arrows of the diagram):
1. KIT {Ub} leads to KIT {Ub}
2. SHC1 {P} leads to GRB2
3. GRB2 leads to PTPN11 {P}
4. GRB2 leads to SOS1
5. PTPN11 {P} leads to GAB2 {P}
6. GAB2 {P} leads to PIK3R1 {P}
7. SOS1 leads to H-RAS {GTP}
8. H-RAS {GTP} leads to RAF1 {P}
9. RAF1 {P} leads to MAP2K1 {P} (dashed line; Activation of RAF induces the phosphorylation and activation of MEKs)
10. MAP2K1 {P} leads to MAPK14 {P} + MAPK8 {P} (dashed line)
11. BTK {P} leads to PLCG1 {P} (dashed line)
12. PLCG1 {P} leads to PRKCB + PRKCA (dashed line)
13. TEC leads to DOK1 {P}
14. DOK1 {P} leads to INPP5D
15. DOK1 {P} leads to CRKL
16. DOK1 {P} leads to PLCG1 {P}
17. CRKL leads to PIK3R1 {P} + CBL {P}
18. JAK2 {P} leads to STAT3 {P} + STAT1 {P} + STAT5A {P} (dashed line)
19. STAT3 {P} leads to STAT3 (dashed line)
20. SOCS1 leads to GRB2
21. SOCS1 leads to VAV1 {P}
22. SOCS6 leads to GRB2
23. GRB10 leads to AKT1 {P}
24. AKT1 {P} leads to BAD + FOXO3A
25. AKT1 {P} leads to MAPT {P} (dashed line)
26. MAPT {P} leads to RPS6KB1 {P} (dashed line)
27. STAT1 {P} leads to STAT1 (dashed line)
28. Phospholipase D leads to PRKCB (dashed line)
29. LYN leads to DOK1 {P}
30. PTPN6 leads to KIT {Ub}
31. CRK {P} leads to PIK3R1 {P}
32. STAT5A leads to STAT5A
33. STAT5A leads to STAT5A (dashed line)
34. CBL {P} leads to PIK3R1 {P}
35. PIK3R2 leads to AKT1 {P} (dashed line)
36. MAP2K2 {P} leads to MAPK3 {P} (dashed line)
37. RPS6KA1 leads to RPS6 (dashed line)
38. RPS6KA3 {P} leads to RPS6KB1 (dashed line)
39. MAPK3 {P} leads to MAPK3 (dashed line)
40. EP300 leads to MITF
41. MITF -> SNAI2 RNA (transcription/translation) (this step -> SNAI1 RNA (transcription/translation))
42. MITF -> JUNB RNA (transcription/translation) (this step -> BCL2 RNA (transcription/translation))
43. MITF -> TBX2 RNA (transcription/translation)
44. RPS6KA1 leads to MITF
45. MAPK3 leads to MITF

Also drawn, without a connecting line: MAPK8

Genes and proteins (54): RPS6KA1, RPS6KA3, AKT1, DOK1, CRK, EP300, KITLG, KIT, VAV1, FOS, GAB2, TEC, BCL2, MAP2K2, GRB7, SHC1, FYN, CRKL, SNAI2, JAK2, TBX2, PIK3R2, STAT5A, SOCS1, PLCG1, SNAI1, BTK, GRB10, LYN, MATK, PTPN6, CBL, SOCS6, RPS6, MAPT, SOS1, RAF1, MAP2K1, INPP5D, STAT3, STAT1, MAPK3, FOXO3A, GRB2, PTPN11, RPS6KB1, PRKCA, PRKCB, MAPK8, MAPK14, PIK3R1, SRC, MITF, H-RAS

Diagram labels: Kit receptor signaling pathway; LEGEND; Protein; mRNA; Enzyme complex; Protein-protein interaction; Leads to through unknown mechanism; Positive regulation of gene expression; Negative regulation of gene expression; Auto catalysis; Acetylation; Deacetylation; Phosphorylation; Dephosphorylation; Sumoylation; Desumoylation; Ubiquitination; Deubiquitination; Methylation; Demethylation; Palmitoylation; Proteolytic cleavage; Inhibition; Transport; Induced catalysis; Translocation; Plasma membrane; Cytoplasm; Extracellular; Endosome; Endoplasmic reticulum; Golgi apparatus; Mitochondrion; Nucleus
References:
- Kandasamy K et al. (2010) NetPath: a public resource of curated signal transduction pathways. Genome Biol. PMID 20067622